Phospholipid metabolism in Micromonospora chersina

Class: Lipid metabolism. Proteins placed by automatic annotation (unreviewed entries).

Member: phosphate acyltransferase (EC 2.3.1.274). Genes: plsX (GA0070603_2644, A0A1C6UWY1)
  a fatty acyl-[ACP] + phosphate = an acyl phosphate + holo-[ACP] [RHEA:42292]
Other members. Genes: GA0070603_0669 (A0A1C6U4Q1), GA0070603_2494 (A0A1C6UUT8)
